# Coenzyme metabolism > chlorophyll metabolism > chlorophyll biosynthesis > magnesium-chelatase complex

Organism: Chenopodium quinoa
Source: MapMan bin assignment (MapMan store resource 546)

Coenzyme metabolism > chlorophyll metabolism > chlorophyll biosynthesis > magnesium-chelatase complex > component CHLD (2):
- aur62039844-ra
- aur62000167-ra

Coenzyme metabolism > chlorophyll metabolism > chlorophyll biosynthesis > magnesium-chelatase complex > component CHLH (2):
aur62026037-ra, aur62024447-ra

Coenzyme metabolism > chlorophyll metabolism > chlorophyll biosynthesis > magnesium-chelatase complex > component CHLI (2):
- aur62031140-ra
- aur62036545-ra

Coenzyme metabolism > chlorophyll metabolism > chlorophyll biosynthesis > magnesium-chelatase complex > accessory component GUN4 (1):
- aur62015391-ra

Identifier: 7.13.1.1
Parent bin: Coenzyme metabolism > chlorophyll metabolism > chlorophyll biosynthesis
Child terms with annotated genes: Coenzyme metabolism > chlorophyll metabolism > chlorophyll biosynthesis > magnesium-chelatase complex > component CHLD (2); Coenzyme metabolism > chlorophyll metabolism > chlorophyll biosynthesis > magnesium-chelatase complex > component CHLH (2); Coenzyme metabolism > chlorophyll metabolism > chlorophyll biosynthesis > magnesium-chelatase complex > component CHLI (2); Coenzyme metabolism > chlorophyll metabolism > chlorophyll biosynthesis > magnesium-chelatase complex > accessory component GUN4 (1)
